Organism: Marmoricola solisilvae YR1, genome GCF_031656915.1 (Actinomycetota); 5 of 8 orthologous groups of one pathway present.

- PlsC, 1-acyl-sn-glycerol-3-phosphate acyltransferase (COG0204; EC 2.3.1.51): Q9R13_RS00980 (WP_310963170.1, 236 aa), Q9R13_RS01990 (WP_310963365.1, 248 aa), Q9R13_RS05520 (WP_082563713.1, 260 aa), Q9R13_RS12050 (WP_310961425.1, 372 aa), Q9R13_RS13910 (WP_310961768.1, 255 aa), Q9R13_RS17175 (WP_310962394.1, 244 aa), Q9R13_RS19430 (WP_310962821.1, 256 aa)
  a 1-acyl-sn-glycero-3-phosphate + an acyl-CoA = a 1,2-diacyl-sn-glycero-3-phosphate + CoA
- CdsA, CDP-diglyceride synthetase (COG0575; EC 2.7.7.41): Q9R13_RS19710 (WP_310962879.1, 292 aa)
  a 1,2-diacyl-sn-glycero-3-phosphate + CTP + H(+) = a CDP-1,2-diacyl-sn-glycerol + diphosphate
- Cls, Phosphatidylserine/phosphatidylglycerophosphate/cardiolipin synthase (COG1502; EC 2.7.8.8): Q9R13_RS01610 (WP_310963294.1, 526 aa), Q9R13_RS03710 (WP_310963726.1, 414 aa), Q9R13_RS12255 (WP_310961463.1, 389 aa), Q9R13_RS14815 (WP_310961940.1, 457 aa), Q9R13_RS17005 (WP_310962360.1, 430 aa)
  a CDP-1,2-diacyl-sn-glycerol + L-serine = a 1,2-diacyl-sn-glycero-3-phospho-L-serine + CMP + H(+)
- PgsA, Phosphatidylglycerophosphate synthase (COG0558; EC 2.7.8.5): Q9R13_RS01345 (WP_310963239.1, 228 aa), Q9R13_RS02225 (WP_310963417.1, 200 aa), Q9R13_RS19980 (WP_310962931.1, 206 aa)
  a CDP-1,2-diacyl-sn-glycerol + sn-glycerol 3-phosphate = a 1,2-diacyl-sn-glycero-3-phospho-(1'-sn-glycero-3'-phosphate) + CMP + H(+)
- PgpB, Membrane-associated phospholipid phosphatase (COG0671; EC 3.1.3.27): Q9R13_RS07575 (WP_310964465.1, 206 aa), Q9R13_RS13175 (WP_310961631.1, 527 aa)
  a 1,2-diacyl-sn-glycero-3-phospho-(1'-sn-glycero-3'-phosphate) + H2O = a 1,2-diacyl-sn-glycero-3-phospho-(1'-sn-glycerol) + phosphate
Not found in this genome: PlsB (COG2937), Psd (COG0688), PgpA (COG1267)

Pathway or system: Phospholipid biosynthesis.
